# Vitamin B6 metabolism - Waddlia chondrophila
KEGG pathway wch00750
Organism: Waddlia chondrophila (Prokaryotes > Bacteria > Chlamydiota > Waddlia)
Projected from a reference pathway through KEGG orthologs, so not all of it need apply to this organism.
Class: Metabolism > Metabolism of cofactors and vitamins

Reactions
  2-Oxo-3-hydroxy-4-phosphobutanoate <=> O-Phospho-4-hydroxy-L-threonine. O-Phospho-4-hydroxy-L-threonine + 2-Oxoglutarate <=> 2-Oxo-3-hydroxy-4-phosphobutanoate + L-Glutamate (R05085, EC 2.6.1.52). Catalysed by phosphoserine aminotransferase: serC (wcw_1465).
  D-Ribose 5-phosphate + D-Glyceraldehyde 3-phosphate + L-Glutamine => Pyridoxal phosphate. D-Ribose 5-phosphate + D-Glyceraldehyde 3-phosphate + L-Glutamine <=> Pyridoxal phosphate + L-Glutamate + 3 H2O + Orthophosphate (R10089, EC 4.3.3.6). Catalysed by pyridoxal 5'-phosphate synthase pdxS subunit: pdxS (wcw_1702); pyridoxal 5'-phosphate synthase pdxT subunit: pdxT (wcw_1701).

Compounds on the reference map, across all species
Pyridoxal phosphate; L-Glutamine; D-Ribose 5-phosphate; D-Glyceraldehyde 3-phosphate; Succinate semialdehyde; Pyridoxal; Glycolaldehyde; D-Erythrose 4-phosphate; Pyridoxine; Pyridoxamine; Pyridoxine phosphate; Pyridoxamine phosphate; 4-Pyridoxate; 4-Pyridoxolactone; 2-(Acetamidomethylene)succinate; 3-Hydroxy-2-methylpyridine-5-carboxylate; 4-Phospho-D-erythronate; 2-(Hydroxymethyl)-4-oxobutanoate; 3-Hydroxy-2-methylpyridine-4,5-dicarboxylate; 2-(Hydroxymethyl)-3-(acetamidomethylene)succinate; 3-Hydroxy-4-hydroxymethyl-2-methylpyridine-5-carboxylate; 2-Methyl-3-hydroxy-5-formylpyridine-4-carboxylate; Isopyridoxal; 5-Pyridoxolactone; 2-Oxo-3-hydroxy-4-phosphobutanoate; O-Phospho-4-hydroxy-L-threonine; 4-Hydroxy-L-threonine; 2-Amino-3-oxo-4-phosphonooxybutyrate; 3-Amino-2-oxopropyl phosphate

Modules complete in this genome
  Pyridoxal phosphate biosynthesis, R5P + glyceraldehyde-3P + glutamine => pyridoxal-P (M00916)

Related pathways
  Glycolysis / Gluconeogenesis; Pentose phosphate pathway; Glyoxylate and dicarboxylate metabolism; Butanoate metabolism; Thiamine metabolism
